Pinene, camphor and geraniol degradation - Francisella tularensis subsp. novicida U112
KEGG pathway ftn00907
Organism: Francisella tularensis subsp. novicida U112 (Prokaryotes > Bacteria > other Gammaproteobacteria > Francisella)
Projected from a reference pathway through KEGG orthologs, so not all of it need apply to this organism.
Class: Metabolism > Metabolism of terpenoids and polyketides

Reactions:
  7-Methyl-3-oxo-6-octenoyl-CoA => 5-Methylhex-4-enoyl-CoA. 7-Methyl-3-oxo-6-octenoyl-CoA + CoA <=> 5-Methylhex-4-enoyl-CoA + Acetyl-CoA (R08091, EC 2.3.1.16). Catalysed by acetyl-CoA acyltransferase: fadA (FTN_1439).
  5-Methyl-3-oxo-4-hexenoyl-CoA => 3-Methylcrotonyl-CoA. 5-Methyl-3-oxo-4-hexenoyl-CoA + CoA <=> 3-Methylcrotonyl-CoA + Acetyl-CoA (R08095, EC 2.3.1.16). Catalysed by acetyl-CoA acyltransferase: fadA.
